L-proline biosynthesis in Legionella oakridgensis ATCC 33761 = DSM 21215

Class: Amino-acid biosynthesis. Proteins placed by automatic annotation (unreviewed entries).

Sub-pathway: L-glutamate 5-semialdehyde from L-glutamate
Step 1 of 2: glutamate 5-kinase (EC 2.7.2.11). Genes: proB (Loa_02176, W0BB00)
  L-glutamate + ATP = L-glutamyl 5-phosphate + ADP [RHEA:14877]
Step 2 of 2: glutamate-5-semialdehyde dehydrogenase (EC 1.2.1.41). Genes: proA (Loa_02177, W0BH19)
  L-glutamate 5-semialdehyde + phosphate + NADP(+) = L-glutamyl 5-phosphate + NADPH + H(+) [RHEA:19541]

Sub-pathway: L-proline from L-glutamate 5-semialdehyde
Step 1 of 1: pyrroline-5-carboxylate reductase (EC 1.5.1.2). Genes: proC (Loa_00856, W0BDE3)
  L-proline + NAD(+) = (S)-1-pyrroline-5-carboxylate + NADH + 2 H(+) [RHEA:14105]
  L-proline + NADP(+) = (S)-1-pyrroline-5-carboxylate + NADPH + 2 H(+) [RHEA:14109]
